3,4-dihydroxybenzoate biosynthesis in Byssothecium circinans

Class: Aromatic compound metabolism. Proteins placed by automatic annotation (unreviewed entries).

Sub-pathway: 3,4-dihydroxybenzoate from 3-dehydroquinate
Step 1 of 2: 3-dehydroquinate dehydratase (EC 4.2.1.10). Genes: qutE (CC80DRAFT_523592, A0A6A5U4N1)
  3-dehydroquinate = 3-dehydroshikimate + H2O [RHEA:21096]
